Organism: Allium sativum
Source: MapMan bin assignment (PLAZA 5.0)

M14-class (1):
Asa2G07184

M28-class (6):
Asa1G01439, Asa3G04677, Asa4G03490, Asa7G01576, Asa7G01577, Asa7G02388

MapMan bin: Protein homeostasis > proteolysis > metallopeptidase activities > carboxypeptidase activities
Identifier: 19.4.5.7
Parent bin: Protein homeostasis > proteolysis > metallopeptidase activities
Child terms with annotated genes: Protein homeostasis > proteolysis > metallopeptidase activities > carboxypeptidase activities > M14-class carboxypeptidase (SOL) (1); Protein homeostasis > proteolysis > metallopeptidase activities > carboxypeptidase activities > M28-class carboxypeptidase (6)
